RNA processing > RNA export > TREX-2 ribonucleoparticle (RNP) trafficking complex > component PCID2/Thp1
Spirodela polyrhiza, MapMan bin assignment (MapMan store resource 545)

Identifier: 16.3.3.2
Parent bin: RNA processing > RNA export > TREX-2 ribonucleoparticle (RNP) trafficking complex

Genes assigned to this bin (1):
- spipo1g0119500
